L-isoleucine biosynthesis in Synechococcus lacustris str. Tous

Class: Amino-acid biosynthesis. Proteins placed by automatic annotation (unreviewed entries).

Sub-pathway: 2-oxobutanoate from L-threonine
Step 1 of 1: threonine ammonia-lyase (EC 4.3.1.19). Genes: ilvA (C7K08_02030, A0A2P7EHA5)
  L-threonine = 2-oxobutanoate + NH4(+) [RHEA:22108]

Sub-pathway: L-isoleucine from 2-oxobutanoate
Step 1 of 4: acetolactate synthase (EC 2.2.1.6). Genes: C7K08_04885 (A0A2P7EFJ7), ilvB (C7K08_03075, A0A2P7EGK4)
  2 pyruvate + H(+) = (2S)-2-acetolactate + CO2 [RHEA:25249]
Step 2 of 4: ketol-acid reductoisomerase (NADP(+)) (EC 1.1.1.86); ketol-acid reductoisomerase [NAD(P)(+)] (EC 1.1.1.383). Genes: ilvC (C7K08_03500, A0A2P7EGG1)
  (2R)-2,3-dihydroxy-3-methylbutanoate + NADP(+) = (2S)-2-acetolactate + NADPH + H(+) [RHEA:22068]
  (2R,3R)-2,3-dihydroxy-3-methylpentanoate + NADP(+) = (S)-2-ethyl-2-hydroxy-3-oxobutanoate + NADPH + H(+) [RHEA:13493]
Step 3 of 4: dihydroxy-acid dehydratase (EC 4.2.1.9). Genes: ilvD (C7K08_03950, A0A2P7EG32)
  (2R)-2,3-dihydroxy-3-methylbutanoate = 3-methyl-2-oxobutanoate + H2O [RHEA:24809]
  (2R,3R)-2,3-dihydroxy-3-methylpentanoate = (S)-3-methyl-2-oxopentanoate + H2O [RHEA:27694]
Step 4 of 4: branched-chain-amino-acid transaminase (EC 2.6.1.42). Genes: ilvE (C7K08_06710, A0A2P7EET5)
  L-isoleucine + 2-oxoglutarate = (S)-3-methyl-2-oxopentanoate + L-glutamate [RHEA:24801]
  L-leucine + 2-oxoglutarate = 4-methyl-2-oxopentanoate + L-glutamate [RHEA:18321]
  L-valine + 2-oxoglutarate = 3-methyl-2-oxobutanoate + L-glutamate [RHEA:24813]
